A KEGG organism pathway
Organism: Companilactobacillus crustorum (Prokaryotes > Bacteria > Bacilli > Companilactobacillus)
Projected from a reference pathway through KEGG orthologs, so not all of it need apply to this organism.

## Reactions
  Acetyl-CoA => Acetoacetyl-CoA. 2 Acetyl-CoA <=> CoA + Acetoacetyl-CoA (R00238, EC 2.3.1.9). Catalysed by acetyl-CoA C-acetyltransferase: BI355_1683.
  (R)-3-Hydroxybutanoyl-CoA => Crotonoyl-CoA. (R)-3-Hydroxybutanoyl-CoA <=> Crotonoyl-CoA + H2O (R03027, EC 4.2.1.55). Catalysed by 3-hydroxybutyryl-CoA dehydratase: BI355_0103.
  2-Phosphoglycolate => Glycolate. 2-Phosphoglycolate + H2O <=> Glycolate + Orthophosphate (R01334, EC 3.1.3.18). Catalysed by phosphoglycolate phosphatase: BI355_0262, BI355_0312.
  Hydrogen peroxide => Oxygen. 2 Hydrogen peroxide <=> Oxygen + 2 H2O (R00009, EC 1.11.1.6). Catalysed by catalase: BI355_1419.
  Glycine => L-Serine. 5,10-Methylenetetrahydrofolate + Glycine + H2O <=> Tetrahydrofolate + L-Serine (R00945, EC 2.1.2.1). Catalysed by glycine hydroxymethyltransferase: BI355_1360.
  Glycine => Ammonia. Glycine + Tetrahydrofolate + NAD+ <=> 5,10-Methylenetetrahydrofolate + Ammonia + CO2 + NADH + H+ (R01221, EC 1.4.1.27). Catalysed by dihydrolipoyl dehydrogenase: BI355_1263.
  L-Glutamate => L-Glutamine. ATP + L-Glutamate + Ammonia <=> ADP + Orthophosphate + L-Glutamine (R00253, EC 6.3.1.2). Catalysed by glutamine synthetase: BI355_1434.
  D-Glycerate => 2-Phospho-D-glycerate. D-Glycerate + ATP <=> 2-Phospho-D-glycerate + ADP (R08572, EC 2.7.1.165). Catalysed by glycerate 2-kinase: BI355_1189, BI355_1903.

This pathway is Glyoxylate and dicarboxylate metabolism - Companilactobacillus crustorum.
KEGG pathway lct00630
Class: Metabolism > Carbohydrate metabolism
